L-histidine degradation into L-glutamate in Pseudidiomarina indica

Class: Amino-acid degradation. Proteins placed by automatic annotation (unreviewed entries).

Sub-pathway: N-formimidoyl-L-glutamate from L-histidine
Step 1 of 3: histidine ammonia-lyase (EC 4.3.1.3). Genes: hutH (SAMN02927930_01558, A0A1G6D647)
  L-histidine = trans-urocanate + NH4(+) [RHEA:21232]
Step 2 of 3: urocanate hydratase (EC 4.2.1.49). Genes: hutU (SAMN02927930_01557, A0A1G6D651)
  4-imidazolone-5-propanoate = trans-urocanate + H2O [RHEA:13101]
Step 3 of 3: imidazolonepropionase (EC 3.5.2.7). Genes: hutI (SAMN02927930_01555, A0A1G6D5Y0)
  4-imidazolone-5-propanoate + H2O = N-formimidoyl-L-glutamate [RHEA:23660]
